A KEGG organism pathway
Organism: Geomonas diazotrophica (Prokaryotes > Bacteria > Thermodesulfobacteriota > Geomonas)
Genes are placed on KEGG's reference pathway by orthology. The organism may not use every step.

Genes
* KP003_18870: NADH-quinone oxidoreductase subunit
* KP003_20450: NADH-quinone oxidoreductase subunit
* KP003_18865: NADH-quinone oxidoreductase subunit
* KP003_18860: NADH-quinone oxidoreductase subunit

The pathway described above: Oxidative phosphorylation - Geomonas diazotrophica
KEGG pathway gnt00190
Class: Metabolism > Energy metabolism

Modules complete in this genome
* NADH:quinone oxidoreductase, prokaryotes (M00144)
* Cytochrome c oxidase, prokaryotes (M00155)
* F-type ATPase, prokaryotes and chloroplasts (M00157)
